Organism: Halorhodospira halochloris. Proteins placed by automatic annotation (unreviewed entries).

Member: 4-hydroxybenzoate polyprenyltransferase (EC 2.5.1.39). Genes: ubiA (HH1059_23680, A0A0X8X6A6)
  all-trans-octaprenyl diphosphate + 4-hydroxybenzoate = 4-hydroxy-3-(all-trans-octaprenyl)benzoate + diphosphate [RHEA:27782]
Member: 2-methoxy-6-polyprenyl-1,4-benzoquinol methylase (EC 2.1.1.201); demethylmenaquinone methyltransferase (EC 2.1.1.163). Genes: ubiE (HH1059_00220, A0A0X8X6W9)
  a 2-methoxy-6-(all-trans-polyprenyl)benzene-1,4-diol + S-adenosyl-L-methionine = a 5-methoxy-2-methyl-3-(all-trans-polyprenyl)benzene-1,4-diol + S-adenosyl-L-homocysteine + H(+) [RHEA:28286]
  a 2-demethylmenaquinol + S-adenosyl-L-methionine = a menaquinol + S-adenosyl-L-homocysteine + H(+) [RHEA:42640]
Other members. Genes: ubiV (HH1059_24490, A0A0X8X6G3), ubiT (HH1059_24480, A0A0X8X6I1), ubiU (HH1059_24500, A0A0X8X6Q0), ubiK (HH1059_25490, A0A0X8X6R7), ubiB (HH1059_00210, A0A0X8X6V7)

Pathway: ubiquinone biosynthesis (cofactor biosynthesis) in Halorhodospira halochloris.
